# Phytohormone action > auxin > perception and signal transduction

Organism: Fragaria vesca
Source: MapMan bin assignment (PLAZA 5.0)

Phytohormone action > auxin > perception and signal transduction > substrate adaptor of SCF ubiquitin ligase (TIR1/AFB) (3):
FvH4_5g35920, FvH4_6g54140, FvH4_2g24840

Phytohormone action > auxin > perception and signal transduction > transcriptional repressor (IAA/AUX) (22):
- FvH4_1g02700
- FvH4_1g04240
- FvH4_1g05630
- FvH4_1g18900
- FvH4_2g20500
- FvH4_2g22520
- FvH4_2g22530
- FvH4_2g28970
- FvH4_2g35280
- FvH4_4g02260
- FvH4_4g02280
- FvH4_4g04700
- FvH4_4g08200
- FvH4_4g21780
- FvH4_4g26700
- FvH4_5g33790
- FvH4_6g02860
- FvH4_6g02870
- FvH4_6g30850
- FvH4_6g30860
- FvH4_6g31930
- FvH4_6g32450

Phytohormone action > auxin > perception and signal transduction > transcriptional co-repressor (TPL/TPR) (5):
- FvH4_1g02730
- FvH4_7g33770
- FvH4_4g18910
- FvH4_2g28650
- FvH4_6g29170

Phytohormone action > auxin > perception and signal transduction > signal mediator (ARF7/ARF19) (2):
- FvH4_1g09150
- FvH4_4g06190

Identifier: 11.2.2
Parent bin: Phytohormone action > auxin
Child terms with annotated genes: Phytohormone action > auxin > perception and signal transduction > substrate adaptor of SCF ubiquitin ligase (TIR1/AFB) (3); Phytohormone action > auxin > perception and signal transduction > transcriptional repressor (IAA/AUX) (22); Phytohormone action > auxin > perception and signal transduction > transcriptional co-repressor (TPL/TPR) (5); Phytohormone action > auxin > perception and signal transduction > signal mediator (ARF7/ARF19) (2)
